Streptococcus constellatus 11-6117
==================================

Carbohydrate-active enzymes of this genome, by CAZy family (locus or protein name [GenBank protein]).
Taxonomy ID: 76860
Lineage: cellular organisms; Bacteria; Bacillati; Bacillota; Bacilli; Lactobacillales; Streptococcaceae; Streptococcus; Streptococcus anginosus group
Glycoside Hydrolases (GH) in 20 proteins; GlycosylTransferases (GT) in 29 proteins; Polysaccharide Lyases (PL) in 2 proteins; Carbohydrate Esterases (CE) in 1 proteins; Carbohydrate-Binding Modules (CBM) in 9 proteins

GH1 (4): KZA77_001255 [XQN91717.1]; KZA77_007375 [XQN91147.1]; KZA77_006505 (LacG) [XQN91003.1]; KZA77_005905 (LacG) [XQN90894.1]
GH13 (3): KZA77_005020 [XQN90728.1]; KZA77_002455 (TreC) [XQN91935.1]; KZA77_001315 [XQN92356.1]
GH23 (1): KZA77_004480 [XQN92298.1]
GH25 (2): KZA77_006140 [XQN90936.1]; KZA77_006175 [XQN90943.1]
GH32 (1): KZA77_007420 [XQN91156.1]
GH35 (1): KZA77_000345 [XQN92345.1]
GH53+CBM61 (1): KZA77_006490 [XQN91000.1]
GH73 (1): KZA77_005245 [XQN90770.1]
GH77 (1): KZA77_009035 (MalQ) [XQN91434.1]
GH88 (1): KZA77_007600 [XQN91189.1]
GT2 (8): KZA77_008790 [XQN91389.1]; KZA77_005850 [XQN90885.1]; KZA77_005855 [XQN92382.1]; KZA77_005810 [XQN90877.1]; KZA77_001360 [XQN91732.1]; KZA77_005845 [XQN90884.1]; KZA77_005870 [XQN90888.1]; KZA77_007650 [XQN91198.1]
GT2+GT4 (1): KZA77_005830 [XQN90881.1]
GT4 (7): KZA77_008830 (Cps2T) [XQN91397.1]; KZA77_005820 [XQN90879.1]; KZA77_005815 (Cps2T) [XQN90878.1]; KZA77_008825 [XQN91396.1]; KZA77_005730 [XQN90862.1]; KZA77_005725 [XQN90861.1]; KZA77_008815 [XQN91394.1]
GT5 (1): KZA77_003310 (GlgA) [XQN92090.1]
GT8 (1): KZA77_007030 [XQN91099.1]
GT28 (1): KZA77_002370 [XQN91920.1]
GT35 (2): KZA77_003315 [XQN92091.1]; KZA77_009030 (GlgP) [XQN91433.1]
GT51 (3): KZA77_000645 (Pbp2A) [XQN91610.1]; KZA77_008350 (Pbp1B) [XQN91323.1]; KZA77_002075 (Pbp1A) [XQN91864.1]
GT119 (2): KZA77_006170 (FtsW) [XQN90942.1]; KZA77_003185 [XQN92066.1]
GTnc (2): KZA77_005835 [XQN90882.1]; KZA77_008805 [XQN91392.1]
PL12 (1): KZA77_007575 [XQN91185.1]
CE9 (1): KZA77_001655 (NagA) [XQN91785.1]
CBM41+CBM48+GH13 (1): KZA77_004275 (PulA) [XQN92259.1]
CBM48+GH13 (1): KZA77_003295 (GlgB) [XQN92087.1]
CBM50 (1): KZA77_009325 [XQN91489.1]
CBM50+GHnc (1): KZA77_009345 [XQN92410.1]
CBM68+CBM48+GH13 (1): KZA77_009065 (PulA) [XQN91440.1]
CBM70+PL8 (1): KZA77_007635 [XQN91196.1]